Pentose phosphate pathway in Miniphocaeibacter halophilus AMB 01

Genome GCF_016458825.1 (Tissierellia); 5 of 8 orthologous groups present.

- Pgl, 6-phosphogluconolactonase (COG0363; EC 3.1.1.31): JFY71_RS10535 (WP_243660745.1, 240 aa)
- Rpe, Ribulose-5-phosphate 3-epimerase (COG0036; EC 5.1.3.1): JFY71_RS10805 (WP_243660791.1, 218 aa)
- RpiB, Ribose 5-phosphate isomerase B (COG0698; EC 5.3.1.6): JFY71_RS11895 (WP_243660988.1, 146 aa)
- TktA, Transketolase (COG0021; EC 2.2.1.1): JFY71_RS11240 (WP_243660871.1, 656 aa)
- TalB, Transaldolase (COG0176; EC 2.2.1.2): JFY71_RS11705 (WP_243660957.1, 215 aa)
Not found in this genome: Zwf (COG0364), Gnd (COG0362), RpiA (COG0120)
